Organism: Hyphomonas chukchiensis. Proteins placed by automatic annotation (unreviewed entries).

Member: dTDP-4-dehydrorhamnose 3,5-epimerase (EC 5.1.3.13). Genes: HY30_03260 (A0A062UNA1)
  dTDP-4-dehydro-6-deoxy-alpha-D-glucose = dTDP-4-dehydro-beta-L-rhamnose [RHEA:16969]
Member: dTDP-4-dehydrorhamnose reductase (EC 1.1.1.133). Genes: HY30_03270 (A0A062UCG9)
  dTDP-beta-L-rhamnose + NADP(+) = dTDP-4-dehydro-beta-L-rhamnose + NADPH + H(+) [RHEA:21796]

Pathway: dTDP-L-rhamnose biosynthesis (carbohydrate biosynthesis) in Hyphomonas chukchiensis.
